Organism: Ailuropoda melanoleuca. Proteins placed by automatic annotation (unreviewed entries).

Sub-pathway: dopamine from L-tyrosine
Step 1 of 2: tyrosine 3-monooxygenase (EC 1.14.16.2). Genes: ENSAMEG00000002179.2 (G1L5Z0)
  (6R)-L-erythro-5,6,7,8-tetrahydrobiopterin + L-tyrosine + O2 = (4aS,6R)-4a-hydroxy-L-erythro-5,6,7,8-tetrahydrobiopterin + L-dopa [RHEA:18201]

Pathway: dopamine biosynthesis (catecholamine biosynthesis) in Ailuropoda melanoleuca.
